Organism: Sulfurimonas sediminis. Proteins placed by automatic annotation (unreviewed entries).

Sub-pathway: AMP from IMP
Step 2 of 2: adenylosuccinate lyase (EC 4.3.2.2). Genes: FJR45_12195 (A0A7M1B4J3)
  N(6)-(1,2-dicarboxyethyl)-AMP = fumarate + AMP [RHEA:16853]
  (2S)-2-[5-amino-1-(5-phospho-beta-D-ribosyl)imidazole-4-carboxamido]succinate = 5-amino-1-(5-phospho-beta-D-ribosyl)imidazole-4-carboxamide + fumarate [RHEA:23920]

Pathway: AMP biosynthesis via de novo pathway (purine metabolism) in Sulfurimonas sediminis.
